Peptidoglycan recycling in Legionella parisiensis

Class: Cell wall biogenesis. Proteins placed by automatic annotation (unreviewed entries).

Member: anhydro-N-acetylmuramic acid kinase (EC 2.7.1.170). Genes: anmK (lpari_00626, A0A1E5JV54)
  1,6-anhydro-N-acetyl-beta-muramate + ATP + H2O = N-acetyl-D-muramate 6-phosphate + ADP + H(+) [RHEA:24952]
Member: UDP-N-acetylmuramate L-alanyl-gamma-D-glutamyl-meso-2,6-diaminoheptanedioate ligase (EC 6.3.2.45). Genes: mpl (lpari_02112, A0A1E5JR25)
  UDP-N-acetyl-alpha-D-muramate + L-alanyl-gamma-D-glutamyl-meso-2,6-diaminopimelate + ATP = UDP-N-acetyl-alpha-D-muramoyl-L-alanyl-gamma-D-glutamyl-meso-2,6-diaminopimelate + ADP + phosphate + H(+) [RHEA:29563]
